One subsystem of AGORA2 Anaerotruncus colihominis ERR2221105, a genome-scale metabolic model of Anaerotruncus colihominis ERR2221105, version 2.01: 3 reactions and 2 genes.

reaction | equation | compartment | EC | gene rule | PMID
Guanine Phosphoribosyltransferase | Guanine + 5-Phospho-alpha-D-ribose 1-diphosphate → GMP + Diphosphate | cytosol | 2.4.2.22, 2.4.2.7, 2.4.2.8 | ERR2221105.contigs.RAST.CDS.1689 | -
Hypoxanthine Phosphoribosyltransferase (Hypoxanthine) | Hypoxanthine + 5-Phospho-alpha-D-ribose 1-diphosphate → IMP + Diphosphate | cytosol | 2.4.2.8 | ERR2221105.contigs.RAST.CDS.1689 | -
uracil phosphoribosyltransferase | 5-Phospho-alpha-D-ribose 1-diphosphate + uracil → Diphosphate + UMP | cytosol | 2.4.2.9 | ERR2221105.contigs.RAST.CDS.3448 and unknown gene | -

Genes: ERR2221105.contigs.RAST.CDS.1689, ERR2221105.contigs.RAST.CDS.3448

Subsystem: Nucleotide salvage pathway